A KEGG organism pathway
Organism: Mycobacterium branderi (Prokaryotes > Bacteria > Actinomycetota > Mycobacterium)
Genes are placed on KEGG's reference pathway by orthology. The organism may not use every step.

Genes
- MBRA_25320: hypothetical protein [K03412; EC 3.1.1.61, 3.5.1.44]
- cheB (MBRA_25360): chemotaxis protein CheB [K03412; EC 3.1.1.61, 3.5.1.44]
- MBRA_29400: hypothetical protein [K03412; EC 3.1.1.61, 3.5.1.44]
- cheR (MBRA_25340): chemotaxis protein CheR [K00575, K13924; EC 2.1.1.80, 2.1.1.80, 3.1.1.61]

Name of this pathway: Bacterial chemotaxis - Mycobacterium branderi
KEGG pathway mbrd02030
Class: Cellular Processes > Cell motility

Chemotaxis is the process by which cells sense chemical gradients in their environment and then move towards more favorable conditions. In chemotaxis, events at the receptors control autophosphorylation of the CheA histidine kinase, and the phosphohistidine is the substrate for the response regulator CheY, which catalyzes the transfer of the phosphoryl group to a conserved aspartate. The resulting CheY-P can interact with the switch mechanism in the motor. This interaction causes a change in behavior, such as in direction or speed of rotation of flagella.
